A KEGG organism pathway
Organism: Typha angustifolia (narrow-leaf cattail) (Eukaryotes > Plants > Monocots > Cattail family)
Projected from a reference pathway through KEGG orthologs, so not all of it need apply to this organism.
Only part of this genome's gene assignments is listed here.

Reactions
* Crotonoyl-CoA => (S)-3-Hydroxybutanoyl-CoA. (S)-3-Hydroxybutanoyl-CoA <=> Crotonoyl-CoA + H2O (R03026, EC 4.2.1.17). Catalysed by enoyl-CoA hydratase: 140775926.
* L-Lysine => N6-(L-1,3-Dicarboxypropyl)-L-lysine. N6-(L-1,3-Dicarboxypropyl)-L-lysine + NADP+ + H2O <=> L-Lysine + 2-Oxoglutarate + NADPH + H+ (R00716, EC 1.5.1.8). Catalysed by alpha-aminoadipic semialdehyde synthase: 140759941.
* N6-(L-1,3-Dicarboxypropyl)-L-lysine <=> L-2-Aminoadipate 6-semialdehyde. N6-(L-1,3-Dicarboxypropyl)-L-lysine + NAD+ + H2O <=> L-Glutamate + L-2-Aminoadipate 6-semialdehyde + NADH + H+ (R02313, EC 1.5.1.9). Catalysed by alpha-aminoadipic semialdehyde synthase: 140759941.
* L-2-Aminoadipate 6-semialdehyde => L-2-Aminoadipate. L-2-Aminoadipate 6-semialdehyde + NAD+ + H2O <=> L-2-Aminoadipate + NADH + H+ (R03102, EC 1.2.1.31). Catalysed by aldehyde dehydrogenase family 7 member A1: 140760075.
* L-2-Aminoadipate 6-semialdehyde => L-2-Aminoadipate. L-2-Aminoadipate 6-semialdehyde + NADP+ + H2O <=> L-2-Aminoadipate + NADPH + H+ (R03103, EC 1.2.1.31). Catalysed by aldehyde dehydrogenase family 7 member A1: 140760075.
* [Dihydrolipoyllysine-residue succinyltransferase] S-glutaryldihydrolipoyllysine => Glutaryl-CoA. Glutaryl-CoA + Enzyme N6-(dihydrolipoyl)lysine <=> CoA + [Dihydrolipoyllysine-residue succinyltransferase] S-glutaryldihydrolipoyllysine (R02571, EC 2.3.1.61). Catalysed by 2-oxoglutarate dehydrogenase E2 component (dihydrolipoamide succinyltransferase): 140765486.
* Enzyme N6-(dihydrolipoyl)lysine => Enzyme N6-(lipoyl)lysine. Enzyme N6-(dihydrolipoyl)lysine + NAD+ <=> Enzyme N6-(lipoyl)lysine + NADH + H+ (R07618, EC 1.8.1.4). Catalysed by dihydrolipoyl dehydrogenase: 140761009.
* L-Pipecolate => (S)-2,3,4,5-Tetrahydropyridine-2-carboxylate. L-Pipecolate + Oxygen <=> (S)-2,3,4,5-Tetrahydropyridine-2-carboxylate + Hydrogen peroxide (R02204, EC 1.5.3.7). Catalysed by sarcosine oxidase / L-pipecolate oxidase: 140776960.
* Protein lysine => Protein N6-methyl-L-lysine. Protein lysine + S-Adenosyl-L-methionine <=> Protein N6-methyl-L-lysine + S-Adenosyl-L-homocysteine (R03875, EC 2.1.1.354, 2.1.1.356, 2.1.1.357, 2.1.1.369, 2.1.1.60). Catalysed by [histone H3]-lysine4/36 N-trimethyltransferase SMYD: 140773772; [histone H3]-lysine27 N-trimethyltransferase EZH2: 140775648; [histone H3]-lysine36 N-dimethyltransferase SETMAR: 140763485; calmodulin-lysine N-methyltransferase: 140760983; [histone H3]-lysine4 N-trimethyltransferase ATXR3: 140772056; [histone H3]-lysine27 N-methyltransferase: 140775064.
* Protein N6-methyl-L-lysine => Protein N6,N6-dimethyl-L-lysine. S-Adenosyl-L-methionine + Protein N6-methyl-L-lysine <=> S-Adenosyl-L-homocysteine + Protein N6,N6-dimethyl-L-lysine (R04866, EC 2.1.1.354, 2.1.1.356, 2.1.1.357, 2.1.1.60). Catalysed by [histone H3]-lysine4/36 N-trimethyltransferase SMYD: 140773772; [histone H3]-lysine27 N-trimethyltransferase EZH2: 140775648; [histone H3]-lysine36 N-dimethyltransferase SETMAR: 140763485; calmodulin-lysine N-methyltransferase: 140760983; [histone H3]-lysine4 N-trimethyltransferase ATXR3: 140772056.
* Protein N6,N6-dimethyl-L-lysine => Protein N6,N6,N6-trimethyl-L-lysine. S-Adenosyl-L-methionine + Protein N6,N6-dimethyl-L-lysine <=> S-Adenosyl-L-homocysteine + Protein N6,N6,N6-trimethyl-L-lysine (R04867, EC 2.1.1.354, 2.1.1.356, 2.1.1.60). Catalysed by [histone H3]-lysine4/36 N-trimethyltransferase SMYD: 140773772; [histone H3]-lysine27 N-trimethyltransferase EZH2: 140775648; calmodulin-lysine N-methyltransferase: 140760983; [histone H3]-lysine4 N-trimethyltransferase ATXR3: 140772056.
* 4-Trimethylammoniobutanal => 4-Trimethylammoniobutanoate. 4-Trimethylammoniobutanal + NAD+ + H2O <=> 4-Trimethylammoniobutanoate + NADH + H+ (R03283, EC 1.2.1.3). Catalysed by aldehyde dehydrogenase family 7 member A1: 140760075.

Name of this pathway: Lysine degradation - Typha angustifolia (narrow-leaf cattail)
KEGG pathway tang00310
Class: Metabolism > Amino acid metabolism
